Methionine and cysteine metabolism in Rodentibacter pneumotropicus DSM 21403
Subsystem of AGORA2 Rodentibacter pneumotropicus DSM 21403, a genome-scale metabolic model of Rodentibacter pneumotropicus DSM 21403, version 2.01. It holds 19 reactions and 13 genes.

1. homoserine O-trans-acetylase, EC 2.3.1.31
   Acetyl-CoA + L-homoserine ⇌ O-Acetyl-L-homoserine + CoA  (cytosol)
   Genes: A3GE_RS0104005
   MetaNetX MNXR3046

2. O-Acetyl-L-homoserine succinate-lyase (adding cysteine), EC 2.5.1.48
   O-Acetyl-L-homoserine + L-cysteine → Acetate + L-cystathionine + H+  (cytosol)
   Genes: A3GE_RS0109475
   MetaNetX MNXR79604

3. cysteine synthase (Thiosulfate), EC 2.5.1.47
   O-Acetyl-L-serine + Reduced thioredoxin + thiosulfate(2-) ⇌ Acetate + L-cysteine + H+ + Sulfite + Oxidized thioredoxin  (cytosol)
   Genes: A3GE_RS0106960
   MetaNetX MNXR82091

4. Cysteine Desulfhydrase, EC 4.4.1.1
   L-cysteine + H2O → Hydrogen sulfide + Ammonium + Pyruvate  (cytosol)
   Genes: A3GE_RS0102840
   MetaNetX MNXR82085

5. cysteine synthase, EC 2.5.1.47
   O-Acetyl-L-serine + Hydrogen sulfide → Acetate + L-cysteine + H+  (cytosol)
   Genes: A3GE_RS0106960
   MetaNetX MNXR30965

6. O-succinylhomoserine lyase reversible, EC 4.2.99.9
   L-cysteine + O-Succinyl-L-homoserine ⇌ L-cystathionine + H+ + Succinate  (cytosol)
   Genes: A3GE_RS0109475
   MetaNetX MNXR15065

7. cystathionine b-lyase, EC 4.4.1.8
   L-cystathionine + H2O → L-homocysteine + Ammonium + Pyruvate  (cytosol)
   Genes: A3GE_RS0102840
   MetaNetX MNXR93712

8. homocysteine S-methyltransferase, EC 2.1.1.10
   S-Adenosyl-L-methionine + L-homocysteine → S-Adenosyl-L-homocysteine + H+ + L-methionine  (cytosol)
   Genes: A3GE_RS0104430
   MetaNetX MNXR2929

9. Methyltransferase, EC 2.1.1.-
   5 Methyltetrahydropteroyltri L glutamate + S-Adenosyl-L-homocysteine + H+ ⇌ S-Adenosyl-L-methionine + Tetrahydropteroyltri L glutamate  (cytosol)
   Genes: A3GE_RS0102725
   MetaNetX MNXR29256

10. S-adenosylhomocysteine nucleosidase reversible, EC 3.2.2.9
   S-Adenosyl-L-homocysteine + H2O ⇌ Adenine + S-Ribosyl-L-homocysteine  (cytosol)
   Genes: A3GE_RS0108235 and A3GE_RS0108235
   MetaNetX MNXR579

11. S-ribosylhomocysteine cleavage enzyme, EC 4.4.1.21
   S-Ribosyl-L-homocysteine → 4,5-dihydroxy-2,3-pentanedione + L-homocysteine  (cytosol)
   Genes: A3GE_RS0110795
   MetaNetX MNXR4623

12. Homocysteine Methyltransferase, EC 2.1.1.10
   L-homocysteine + S-Methyl-L-methionine → H+ + 2 L-methionine  (cytosol)
   Genes: A3GE_RS0104430
   MetaNetX MNXR2930

13. Methionine Adenosyltransferase, EC 2.5.1.6
   ATP + H2O + L-methionine → S-Adenosyl-L-methionine + phosphate + Diphosphate  (cytosol)
   Genes: A3GE_RS0107880
   Rhea 21083; KEGG R00177; MetaNetX MNXR101407

14. L-methionine-S-oxide reductase, reversible, EC 1.8.4.13, 1.8.4.14
   L-Methionine Sulfoxide + Reduced thioredoxin ⇌ H2O + L-methionine + Oxidized thioredoxin  (cytosol)
   Genes: A3GE_RS0107305
   MetaNetX MNXR83306

15. 5-MethyltetrahydrofolateL-homocysteine S-methyltransferase, EC 2.1.1.13
   5-Methyltetrahydrofolate + L-homocysteine ⇌ H+ + L-methionine + 5,6,7,8-Tetrahydrofolate  (cytosol)
   Genes: A3GE_RS0106430
   MetaNetX MNXR3495

16. 5 methyltetrahydropteroyltriglutamate homocysteine S methyltransferase, EC 2.1.1.14
   5 Methyltetrahydropteroyltri L glutamate + L-homocysteine → L-methionine + Tetrahydropteroyltri L glutamate  (cytosol)
   Genes: A3GE_RS0102725
   MetaNetX MNXR7613

17. O-succinylhomoserine lyase (elimination), reversible, EC 4.2.99.9
   H2O + O-Succinyl-L-homoserine ⇌ 2-Oxobutanoate + H+ + Ammonium + Succinate  (cytosol)
   Genes: A3GE_RS0109475
   MetaNetX MNXR84197

18. Serine acetyltransferase (EC 2.3.1.30)
   Acetyl-CoA + L-serine → O-Acetyl-L-serine + CoA  (cytosol)
   Genes: A3GE_RS0104865
   MetaNetX MNXR4808

19. L-Serine Ammonia-Lyase Ec:4.3.1.17
   L-serine → Ammonium + Pyruvate  (cytosol)
   Genes: A3GE_RS0100640 and A3GE_RS0100640
   MetaNetX MNXR84190